Organism: Oryza sativa Japonica Group
Source: PlantRegMap
Method: promoter motif matches that lie in conserved elements or pass the FunTFBS conservation filter

Targets with a functional binding site (FunTFBS) (12):
LOC_Os11g11330, LOC_Os09g18250, LOC_Os04g23720, LOC_Os07g47990, LOC_Os02g47410, LOC_Os01g14980, LOC_Os05g38500, LOC_Os01g50470, LOC_Os03g53210, LOC_Os11g11100, LOC_Os10g05069, LOC_Os02g52460

Targets with a motif in a conserved element (119):
LOC_Os01g02000, LOC_Os01g04005, LOC_Os01g07550, LOC_Os01g12070, LOC_Os01g13770, LOC_Os01g27340, LOC_Os01g40190, LOC_Os01g40280, LOC_Os01g44310, LOC_Os01g48570, LOC_Os01g50622, LOC_Os01g52880, LOC_Os01g52890, LOC_Os01g53170, LOC_Os01g53180, LOC_Os01g57962, LOC_Os01g58022, LOC_Os01g58039, LOC_Os01g62140, LOC_Os02g06460, LOC_Os02g09130, LOC_Os02g09710, LOC_Os02g21800, LOC_Os02g26814, LOC_Os02g30870,
LOC_Os02g35910, LOC_Os02g38810, LOC_Os02g42980, LOC_Os02g43250, LOC_Os02g49230, LOC_Os02g53970, LOC_Os03g01670, LOC_Os03g07470, LOC_Os03g14850, LOC_Os03g19320, LOC_Os03g19680, LOC_Os03g22634, LOC_Os03g28180, LOC_Os03g37730, LOC_Os03g50320, LOC_Os03g62900, LOC_Os04g23230, LOC_Os04g32490, LOC_Os04g34450, LOC_Os04g46180, LOC_Os04g55720, LOC_Os05g01160, LOC_Os05g04930, LOC_Os05g14750, LOC_Os05g32770,
LOC_Os05g41630, LOC_Os06g01800, LOC_Os06g07620, LOC_Os06g11030, LOC_Os06g16380, LOC_Os06g21390, LOC_Os06g29780, LOC_Os06g34850, LOC_Os06g37860, LOC_Os06g39752, LOC_Os06g40930, LOC_Os06g43260, LOC_Os06g46475, LOC_Os06g49010, LOC_Os06g49690, LOC_Os07g12320, LOC_Os07g27030, LOC_Os07g41000, LOC_Os07g41300, LOC_Os07g45570, LOC_Os07g46590, LOC_Os08g02920, LOC_Os08g09940, LOC_Os08g10608, LOC_Os08g12420,
LOC_Os08g15306, LOC_Os08g28550, LOC_Os08g30480, LOC_Os08g38970, LOC_Os08g42960, LOC_Os08g44360, LOC_Os09g07020, LOC_Os09g08920, LOC_Os09g12230, LOC_Os09g23830, LOC_Os09g37250, LOC_Os09g38460, LOC_Os10g06140, LOC_Os10g13830, LOC_Os10g13960, LOC_Os10g21248, LOC_Os10g21314, LOC_Os10g21418, LOC_Os10g26050, LOC_Os10g38234, LOC_Os10g39920, LOC_Os10g40830, LOC_Os11g03430, LOC_Os11g35090, LOC_Os11g38270,
LOC_Os11g38780, LOC_Os11g39650, LOC_Os11g46250, LOC_Os12g04790, LOC_Os12g05590, LOC_Os12g06340, LOC_Os12g07950, LOC_Os12g09660, LOC_Os12g12850, LOC_Os12g18820, LOC_Os12g19420, LOC_Os12g29560, LOC_Os12g33922, LOC_Os12g34058, LOC_Os12g34104, LOC_Os12g34148, LOC_Os12g42650, LOC_Os12g42660, LOC_Os12g43930

Regulon: LOC_Os06g47150 targets
Family: ARF
